Pathway: Integrated stress response (ISR) signaling pathway - Pseudomonas xantholysinigenes
KEGG pathway pxn04156
Organism: Pseudomonas xantholysinigenes (Prokaryotes > Bacteria > other Gammaproteobacteria > Pseudomonas)
Projected from a reference pathway through KEGG orthologs, so not all of it need apply to this organism.
Only part of this genome's gene assignments is listed here.
Class: Cellular Processes > Cell growth and death

Genes
  dnaK (HU772_003425): molecular chaperone DnaK [K04043]
  groL (HU772_004795): chaperonin GroEL [K04077; EC 5.6.1.7]
  htpG (HU772_016320): molecular chaperone HtpG [K04079]
  HU772_023960: gamma-glutamylcyclotransferase [K07232; EC 4.3.2.7]
